Organism: Alkanindiges hydrocarboniclasticus. Proteins placed by automatic annotation (unreviewed entries).

Sub-pathway: L-leucine from 3-methyl-2-oxobutanoate
Step 1 of 4: 2-isopropylmalate synthase (EC 2.3.3.13). Genes: leuA (BKE30_08570, A0A1S8CW25), leuA (BKE30_03610, A0A1S8CWJ4)
  3-methyl-2-oxobutanoate + acetyl-CoA + H2O = (2S)-2-isopropylmalate + CoA + H(+) [RHEA:21524]
Step 2 of 4: 3-isopropylmalate dehydratase (EC 4.2.1.33). Genes: leuD (BKE30_01465, A0A1S8CXX4), leuC (BKE30_01470, A0A1S8CZ99)
  (2R,3S)-3-isopropylmalate = (2S)-2-isopropylmalate [RHEA:32287]
Step 3 of 4: 3-isopropylmalate dehydrogenase (EC 1.1.1.85). Genes: leuB (BKE30_01455, A0A1S8D0D4)
  (2R,3S)-3-isopropylmalate + NAD(+) = 4-methyl-2-oxopentanoate + CO2 + NADH [RHEA:32271]
Step 4 of 4: branched-chain-amino-acid transaminase (EC 2.6.1.42). Genes: ilvE (BKE30_09595, A0A1S8CTE3)
  L-isoleucine + 2-oxoglutarate = (S)-3-methyl-2-oxopentanoate + L-glutamate [RHEA:24801]
  L-valine + 2-oxoglutarate = 3-methyl-2-oxobutanoate + L-glutamate [RHEA:24813]
  L-leucine + 2-oxoglutarate = 4-methyl-2-oxopentanoate + L-glutamate [RHEA:18321]

Pathway: L-leucine biosynthesis (amino-acid biosynthesis) in Alkanindiges hydrocarboniclasticus.
